Galactose metabolism - Polaribacter sp. Q13
KEGG pathway polq00052
Organism: Polaribacter sp. Q13 (Prokaryotes > Bacteria > Bacteroidota > Polaribacter)
Projected from a reference pathway through KEGG orthologs, so not all of it need apply to this organism.
Class: Metabolism > Carbohydrate metabolism

[Galactose degradation, Leloir pathway, galactose => alpha-D-glucose-1P (module M00632, complete in this genome)]
1. D-Galactose <=> alpha-D-Galactose (R10619, EC 5.1.3.3). Catalysed by aldose 1-epimerase: JOP69_01715, JOP69_09705, JOP69_09775.
2. alpha-D-Galactose => alpha-D-Galactose 1-phosphate. ATP + alpha-D-Galactose <=> ADP + alpha-D-Galactose 1-phosphate (R01092, EC 2.7.1.6). Catalysed by galactokinase: galK (JOP69_09710).
3. alpha-D-Galactose 1-phosphate + UDP-glucose <=> UDP-alpha-D-galactose + D-Glucose 1-phosphate. UDP-glucose + alpha-D-Galactose 1-phosphate <=> D-Glucose 1-phosphate + UDP-alpha-D-galactose (R00955, EC 2.7.7.12). Catalysed by UDPglucose--hexose-1-phosphate uridylyltransferase: JOP69_09715.
4. UDP-alpha-D-galactose <=> UDP-glucose. UDP-glucose <=> UDP-alpha-D-galactose (R00291, EC 5.1.3.2). Catalysed by UDP-glucose 4-epimerase: galE (JOP69_16105).

[Further reactions]
* D-Galactonate => 2-Dehydro-3-deoxy-D-galactonate. D-Galactonate <=> 2-Dehydro-3-deoxy-D-galactonate + H2O (R03033, EC 4.2.1.6). Catalysed by galactonate dehydratase: dgoD (JOP69_18220).
* D-Tagatose 6-phosphate <=> D-Tagatose 1,6-bisphosphate. D-Tagatose 6-phosphate + ATP <=> D-Tagatose 1,6-bisphosphate + ADP (R03236, EC 2.7.1.11). Catalysed by 6-phosphofructokinase 1: pfkA (JOP69_07045); 6-phosphofructokinase 2: JOP69_17295; ATP-dependent phosphofructokinase / diphosphate-dependent phosphofructokinase: JOP69_05035.
* D-Tagatose 6-phosphate <=> D-Tagatose 1,6-bisphosphate. CTP + D-Tagatose 6-phosphate <=> CDP + D-Tagatose 1,6-bisphosphate (R03237, EC 2.7.1.11). Catalysed by 6-phosphofructokinase 1: pfkA; 6-phosphofructokinase 2: JOP69_17295.
* D-Tagatose 6-phosphate <=> D-Tagatose 1,6-bisphosphate. UTP + D-Tagatose 6-phosphate <=> UDP + D-Tagatose 1,6-bisphosphate (R03238, EC 2.7.1.11). Catalysed by 6-phosphofructokinase 1: pfkA; 6-phosphofructokinase 2: JOP69_17295.
* D-Tagatose 6-phosphate <=> D-Tagatose 1,6-bisphosphate. ITP + D-Tagatose 6-phosphate <=> IDP + D-Tagatose 1,6-bisphosphate (R03239, EC 2.7.1.11). Catalysed by 6-phosphofructokinase 1: pfkA; 6-phosphofructokinase 2: JOP69_17295.
* Lactose => alpha-D-Glucose + D-Galactose. Lactose + H2O <=> alpha-D-Glucose + D-Galactose (R01678, EC 3.2.1.23). Catalysed by beta-galactosidase: JOP69_01480, JOP69_01760, JOP69_01785, JOP69_01835, JOP69_02105, JOP69_02205, JOP69_02930, JOP69_04770, JOP69_04825, JOP69_06480, JOP69_06485, JOP69_17935.
* Galactan => D-Galactose. Galactan + H2O <=> D-Galactose + Galactan (R01105, EC 3.2.1.23). Catalysed by beta-galactosidase: JOP69_01480, JOP69_01760, JOP69_01785, JOP69_01835, JOP69_02105, JOP69_02205, JOP69_02930, JOP69_04770, JOP69_04825, JOP69_06480, JOP69_06485, JOP69_17935.
* Sucrose => D-Glucose + D-Fructose. Sucrose + H2O <=> D-Fructose + D-Glucose (R00801, EC 3.2.1.20). Catalysed by alpha-glucosidase: JOP69_04475, JOP69_14600.
* D-Glucose 1-phosphate <=> alpha-D-Glucose 6-phosphate (R00959, EC 5.4.2.2). Catalysed by phosphoglucomutase: JOP69_17495.

[Modules complete in this genome]
* Galactose degradation, Leloir pathway, galactose => alpha-D-glucose-1P (M00632)
* UDP-Gal biosynthesis, Gal => UDP-Gal (M00554)
